Ascorbate and aldarate metabolism in Sandaracinobacteroides hominis
Subsystem of 2780086.3 (emmamglass/ProbioticsAndWomensHealth), a genome-scale metabolic model of Sandaracinobacteroides hominis. It holds 4 reactions and 10 genes.
The model file names no subsystems; reactions are grouped by the subsystem or pathway that their identifiers have in BiGG, VMH, KEGG or MetaCyc, so a group may be only a fragment of its pathway.
The model names genes by KEGG entries, such as sand:H3309_11305. These are probably homologs, not this organism's own genes.

1. D-Glucuronolactone:NAD+ oxidoreductase (rxn02122_c), EC 1.2.1.3
   Glucurone + 2 H2O + NAD <=> D-Glucarate + NADH + 3 H+  (cytosol)
   Genes: sand:H3309_11305 or bxe:Bxe_A0172 or sld:T261_0279 or chel:AL346_08095 or sami:SAMIE_1019030

2. L-Gulono-1,4-lactone lactonohydrolase (rxn32924_c), EC 3.1.1.17, 3.1.1.25
   L-Gulonolactone + H2O <=> Gulonate + H+  (cytosol)
   Genes: sand:H3309_15880 or smaz:LH19_13370 or sphc:CVN68_18590

3. Rxnqt-4142 (rxn33628_c), EC 3.1.3.-, 3.1.3.93
   L-Galactose 1-phosphate + H2O => L-Galactose + Phosphate  (cytosol)
   Genes: sand:H3309_03155

4. L-ascorbate 6-phosphate lactonase (rxn07492_c), EC 3.1.1.-
   L-Ascorbate 6-phosphate + H2O <=> 3-keto-L-gulonate-6-phosphate  (cytosol)
   Genes: pbk:Back11_20440